A KEGG organism pathway
Organism: Gemmata sp. SH-PL17 (Prokaryotes > Bacteria > Planctomycetota > Gemmata)
Genes are placed on KEGG's reference pathway by orthology. The organism may not use every step.

## Reactions
- (R)-2-Methylmalate <=> 2-Methylmaleate. (R)-2-Methylmalate <=> 2-Methylmaleate + H2O (R03896, EC 4.2.1.35). Catalysed by 3-isopropylmalate/(R)-2-methylmalate dehydratase large subunit: dmdA (VT84_02355); 3-isopropylmalate/(R)-2-methylmalate dehydratase small subunit: dmdB (VT84_38730).
- 2-Methylmaleate <=> D-erythro-3-Methylmalate. 2-Methylmaleate + H2O <=> D-erythro-3-Methylmalate (R03898, EC 4.2.1.35). Catalysed by 3-isopropylmalate/(R)-2-methylmalate dehydratase large subunit: dmdA; 3-isopropylmalate/(R)-2-methylmalate dehydratase small subunit: dmdB.
- Pyruvate => Parapyruvate. Parapyruvate <=> 2 Pyruvate (R00008, EC 4.1.3.17). Catalysed by 4-hydroxy-4-methyl-2-oxoglutarate aldolase: proA_3 (VT84_29580), proA_1 (VT84_04255).
- Pyruvate => (S)-2-Acetolactate. (S)-2-Acetolactate + CO2 <=> 2 Pyruvate (R00226, EC 2.2.1.6). Catalysed by acetolactate synthase I/II/III large subunit: ilvG (VT84_02525), ilvB1 (VT84_32995); acetolactate synthase I/III small subunit: ilvH (VT84_02375).
- Itaconate <=> Itaconyl-CoA. ATP + Itaconate + CoA <=> ADP + Orthophosphate + Itaconyl-CoA (R02404, EC 6.2.1.5). Catalysed by succinyl-CoA synthetase alpha subunit: sucD (VT84_35205); succinyl-CoA synthetase beta subunit: sucC (VT84_35190).

Name of this pathway: C5-Branched dibasic acid metabolism - Gemmata sp. SH-PL17
KEGG pathway ges00660
Class: Metabolism > Carbohydrate metabolism
